A KEGG organism pathway
Organism: Weissella tructae WS08 (Prokaryotes > Bacteria > Bacilli > Weissella)
The steps and any description are KEGG's general ones. This genome's genes are matched to them by orthology.
Only part of this genome's gene assignments is listed here.

## Reactions
* 1D-myo-Inositol 3-phosphate => myo-Inositol. 1D-myo-Inositol 3-phosphate + H2O <=> myo-Inositol + Orthophosphate (R01187, EC 3.1.3.25). Catalysed by myo-inositol-1(or 4)-monophosphatase: WS08_0481.
* Inositol 1-phosphate => myo-Inositol. Inositol 1-phosphate + H2O <=> myo-Inositol + Orthophosphate (R01185, EC 3.1.3.25). Catalysed by myo-inositol-1(or 4)-monophosphatase: WS08_0481.
* Glycerone phosphate => D-Glyceraldehyde 3-phosphate. D-Glyceraldehyde 3-phosphate <=> Glycerone phosphate (R01015, EC 5.3.1.1). Catalysed by triosephosphate isomerase (TIM): WS08_0196, WS08_0736.
* myo-Inositol 4-phosphate => myo-Inositol. myo-Inositol 4-phosphate + H2O <=> myo-Inositol + Orthophosphate (R01186, EC 3.1.3.25). Catalysed by myo-inositol-1(or 4)-monophosphatase: WS08_0481.

This pathway is Inositol phosphate metabolism - Weissella tructae WS08.
KEGG pathway wce00562
Class: Metabolism > Carbohydrate metabolism
